A KEGG organism pathway
Organism: Trichormus variabilis (Prokaryotes > Bacteria > Cyanobacteriota > Trichormus)
Derived from the reference map by orthology, which does not show that the pathway is active here.

## Reaction sequence 1 (genes listed for only part of it)
Step 1: D-Glucose 1-phosphate => UDP-glucose. UTP + D-Glucose 1-phosphate <=> Diphosphate + UDP-glucose (R00289, EC 2.7.7.9). Catalysed by UTP--glucose-1-phosphate uridylyltransferase: Ava_4927.
Step 2: UDP-glucose => Amylose. Reaction R00292. No gene is listed for this step.
Step 3: From the substrate of step 1: D-Glucose 1-phosphate => ADP-glucose. ATP + D-Glucose 1-phosphate <=> Diphosphate + ADP-glucose (R00948, EC 2.7.7.27). Catalysed by glucose-1-phosphate adenylyltransferase: Ava_2020.
Step 4: ADP-glucose => Amylose. ADP-glucose + Amylose <=> ADP + Amylose (R02421, EC 2.4.1.21). Catalysed by starch synthase: Ava_4775, Ava_2631.
Step 5: Amylose <=> Starch (R02110, EC 2.4.1.18). Catalysed by 1,4-alpha-glucan branching enzyme: Ava_4479, Ava_4616; 1,4-alpha-glucan branching enzyme: Ava_0382.

## Reaction sequence 2 (genes listed for only part of it)
Step 1: D-Glucose 1-phosphate => ADP-glucose. Reaction R00948 (Ava_2020), as in step 3 of reaction sequence 1.
Step 2: ADP-glucose => Amylose. Reaction R02421 (Ava_4775, Ava_2631), as in step 4 of reaction sequence 1.
Step 3: Amylose => Starch. Reaction R02110 (Ava_4479, Ava_4616, Ava_0382), as in step 5 of reaction sequence 1.
Step 4: Starch => Maltodextrin. Reaction R11261. No gene is listed for this step.
Step 5: Maltodextrin <=> 1-alpha-D-[(1->4)-alpha-D-Glucosyl](n-1)-alpha-D-glucopyranoside (R01824, EC 5.4.99.15). Catalysed by (1->4)-alpha-D-glucan 1-alpha-D-glucosylmutase: Ava_1427.
Step 6: 1-alpha-D-[(1->4)-alpha-D-Glucosyl](n-1)-alpha-D-glucopyranoside => alpha,alpha-Trehalose. 1-alpha-D-[(1->4)-alpha-D-Glucosyl](n-1)-alpha-D-glucopyranoside + H2O <=> alpha,alpha-Trehalose + Maltodextrin (R11256, EC 3.2.1.141). Catalysed by maltooligosyltrehalose trehalohydrolase: Ava_1428.

## Further reactions
- Starch => D-Glucose 1-phosphate. Starch + Orthophosphate <=> Amylose + D-Glucose 1-phosphate (R02111, EC 2.4.1.1). Catalysed by glycogen phosphorylase: Ava_2996, Ava_1084; 4-alpha-glucanotransferase: Ava_1822.
- D-Glucose 1-phosphate => CDP-glucose. CTP + D-Glucose 1-phosphate <=> Diphosphate + CDP-glucose (R00956, EC 2.7.7.33). Catalysed by glucose-1-phosphate cytidylyltransferase: Ava_1106.
- D-Glucose => D-Glucose 6-phosphate. ATP + D-Glucose <=> ADP + D-Glucose 6-phosphate (R00299, EC 2.7.1.2). Catalysed by glucokinase: Ava_0933; glucokinase: Ava_2265, Ava_4339.
- alpha,alpha-Trehalose => D-Glucose. alpha,alpha-Trehalose + H2O <=> 2 D-Glucose (R00010, EC 3.2.1.28). Catalysed by alpha,alpha-trehalase: Ava_1426.
- D-Glucose 6-phosphate <=> D-Fructose 6-phosphate (R00771, EC 5.3.1.9). Catalysed by glucose-6-phosphate isomerase: Ava_3708.
- Starch => D-Glucose. Starch + H2O <=> D-Glucose + Starch (R01790, EC 3.2.1.3). Catalysed by glucoamylase: Ava_4198.
- Starch <=> Dextrin + Maltose (R02112, EC 3.2.1.133). Catalysed by cyclomaltodextrinase / maltogenic alpha-amylase / neopullulanase: Ava_2017.
- Maltose => D-Glucose + Amylose. Amylose + n D-Glucose <=> n Maltose (R05196, EC 2.4.1.25). Catalysed by 4-alpha-glucanotransferase: Ava_1822.
- Dextrin => D-Glucose. Dextrin + H2O <=> D-Glucose + Dextrin (R01791, EC 3.2.1.3). Catalysed by glucoamylase: Ava_4198.
- Starch <=> Cyclomaltodextrin (R11260, EC 2.4.1.19). Catalysed by cyclomaltodextrin glucanotransferase: Ava_1429.
- Cyclomaltodextrin => Maltodextrin. Cyclomaltodextrin + H2O <=> Maltodextrin (R03122, EC 3.2.1.54). Catalysed by cyclomaltodextrinase / maltogenic alpha-amylase / neopullulanase: Ava_2017.
- Maltodextrin => Maltose. Maltodextrin + H2O <=> Maltose (R11262, EC 3.2.1.133). Catalysed by cyclomaltodextrinase / maltogenic alpha-amylase / neopullulanase: Ava_2017.
- Sucrose 6'-phosphate => Sucrose. Sucrose 6'-phosphate + H2O <=> Sucrose + Orthophosphate (R00805, EC 3.1.3.24). Catalysed by sucrose-6-phosphatase: Ava_2821.
- D-Fructose => D-Fructose 6-phosphate. ATP + D-Fructose <=> ADP + D-Fructose 6-phosphate (R00760, EC 2.7.1.4). Catalysed by fructokinase: Ava_2919.
- D-Fructose + UDP-glucose => Sucrose. UDP-glucose + D-Fructose <=> UDP + Sucrose (R00806, EC 2.4.1.13). Catalysed by sucrose synthase: Ava_3753, Ava_2283.

The pathway described above: Starch and sucrose metabolism - Trichormus variabilis
KEGG pathway ava00500
Class: Metabolism > Carbohydrate metabolism

## Modules complete in this genome
- Glycogen biosynthesis, glucose-1P => glycogen/starch (M00854)
